7-cyano-7-deazaguanine biosynthesis in Paenibacillus tyrphae

Class: Purine metabolism. Proteins placed by automatic annotation (unreviewed entries).

Member: 6-carboxytetrahydropterin synthase (EC 4.1.2.50). Genes: ET33_28395 (A0A081NU68), ET33_35045 (A0A081P6F9)
  7,8-dihydroneopterin 3'-triphosphate + H2O = 6-carboxy-5,6,7,8-tetrahydropterin + triphosphate + acetaldehyde + 2 H(+) [RHEA:27966]
Member: 7-carboxy-7-deazaguanine synthase (EC 4.3.99.3). Genes: queE (ET33_28390, A0A081NU67), queE (ET33_35050, A0A081P6G0)
  6-carboxy-5,6,7,8-tetrahydropterin + H(+) = 7-carboxy-7-carbaguanine + NH4(+) [RHEA:27974]
Member: 7-cyano-7-deazaguanine synthase (EC 6.3.4.20). Genes: queC (ET33_28400, A0A081NU69), queC (ET33_35055, A0A081P6G1)
  7-carboxy-7-carbaguanine + NH4(+) + 2 ATP = 7-cyano-7-carbaguanine + 2 AMP + 2 diphosphate + 2 H(+) [RHEA:27982]
